Organism: Paracoccus sphaerophysae. Proteins placed by automatic annotation (unreviewed entries).

Member: acyl phosphate:glycerol-3-phosphate acyltransferase (EC 2.3.1.275). Genes: plsY (IC63_14525, A0A099EX91)
  an acyl phosphate + sn-glycerol 3-phosphate = a 1-acyl-sn-glycero-3-phosphate + phosphate [RHEA:34075]
Member: phosphate acyltransferase (EC 2.3.1.274). Genes: plsX (IC63_05455, A0A099FDJ7)
  a fatty acyl-[ACP] + phosphate = an acyl phosphate + holo-[ACP] [RHEA:42292]

Pathway: phospholipid metabolism (lipid metabolism) in Paracoccus sphaerophysae.
